Flagellar assembly - Streptomyces vietnamensis
KEGG pathway svt02040
Organism: Streptomyces vietnamensis (Prokaryotes > Bacteria > Actinomycetota > Streptomyces)
Projected from a reference pathway through KEGG orthologs, so not all of it need apply to this organism.
Class: Cellular Processes > Cell motility

Genes
SVTN_12205: RNA polymerase sigma70 [K03086]
SVTN_28150: RNA polymerase sigma factor [K03086]
SVTN_27245: RNA polymerase sigma70 [K02405]
